A KEGG organism pathway
Organism: Cupriavidus malaysiensis (Prokaryotes > Bacteria > Betaproteobacteria > Cupriavidus)
Derived from the reference map by orthology, which does not show that the pathway is active here.
Only part of this genome's gene assignments is listed here.

## Reaction sequence 1
1) GTP => 2,5-Diamino-6-(5-phospho-D-ribosylamino)pyrimidin-4(3H)-one. GTP + 4 H2O <=> Formate + 2,5-Diamino-6-(5-phospho-D-ribosylamino)pyrimidin-4(3H)-one + 2 Orthophosphate (R00425, EC 3.5.4.25). Catalysed by 3,4-dihydroxy 2-butanone 4-phosphate synthase / GTP cyclohydrolase II: BKK80_16765.
2) 2,5-Diamino-6-(5-phospho-D-ribosylamino)pyrimidin-4(3H)-one => 5-Amino-6-(5'-phosphoribosylamino)uracil. 2,5-Diamino-6-(5-phospho-D-ribosylamino)pyrimidin-4(3H)-one + H2O <=> 5-Amino-6-(5'-phosphoribosylamino)uracil + Ammonia (R03459, EC 3.5.4.26). Catalysed by diaminohydroxyphosphoribosylaminopyrimidine deaminase / 5-amino-6-(5-phosphoribosylamino)uracil reductase: BKK80_16760.
3) 5-Amino-6-(5'-phosphoribosylamino)uracil => 5-Amino-6-(5'-phospho-D-ribitylamino)uracil. 5-Amino-6-(5'-phospho-D-ribitylamino)uracil + NADP+ <=> 5-Amino-6-(5'-phosphoribosylamino)uracil + NADPH + H+ (R03458, EC 1.1.1.193). Catalysed by diaminohydroxyphosphoribosylaminopyrimidine deaminase / 5-amino-6-(5-phosphoribosylamino)uracil reductase: BKK80_16760.
4) 5-Amino-6-(5'-phospho-D-ribitylamino)uracil => 5-Amino-6-(1-D-ribitylamino)uracil. 5-Amino-6-(5'-phospho-D-ribitylamino)uracil + H2O <=> 5-Amino-6-(1-D-ribitylamino)uracil + Orthophosphate (R07280, EC 3.1.3.104). Catalysed by FMN hydrolase / 5-amino-6-(5-phospho-D-ribitylamino)uracil phosphatase: BKK80_03035.
5) New starting compound: D-Ribulose 5-phosphate => L-3,4-Dihydroxybutan-2-one 4-phosphate. D-Ribulose 5-phosphate <=> L-3,4-Dihydroxybutan-2-one 4-phosphate + Formate (R07281, EC 4.1.99.12). Catalysed by 3,4-dihydroxy 2-butanone 4-phosphate synthase / GTP cyclohydrolase II: BKK80_16765.
6) 5-Amino-6-(1-D-ribitylamino)uracil + L-3,4-Dihydroxybutan-2-one 4-phosphate => 6,7-Dimethyl-8-(D-ribityl)lumazine. 5-Amino-6-(1-D-ribitylamino)uracil + L-3,4-Dihydroxybutan-2-one 4-phosphate <=> 6,7-Dimethyl-8-(D-ribityl)lumazine + 2 H2O + Orthophosphate (R04457, EC 2.5.1.78). Catalysed by 6,7-dimethyl-8-ribityllumazine synthase: BKK80_16770, BKK80_18940.
7) 6,7-Dimethyl-8-(D-ribityl)lumazine => Riboflavin. 2 6,7-Dimethyl-8-(D-ribityl)lumazine <=> Riboflavin + 5-Amino-6-(1-D-ribitylamino)uracil (R00066, EC 2.5.1.9). Catalysed by riboflavin synthase: BKK80_18935.
8) Riboflavin => FMN. ATP + Riboflavin <=> ADP + FMN (R00549, EC 2.7.1.26). Catalysed by riboflavin kinase / FMN adenylyltransferase: BKK80_17645.
9) FMN => FAD. ATP + FMN <=> Diphosphate + FAD (R00161, EC 2.7.7.2). Catalysed by riboflavin kinase / FMN adenylyltransferase: BKK80_17645.

## Further reactions
  FMN => Riboflavin. FMN + H2O <=> Riboflavin + Orthophosphate (R00548, EC 3.1.3.102, 3.1.3.2). Catalysed by acid phosphatase (class A): BKK80_25880; FMN hydrolase / 5-amino-6-(5-phospho-D-ribitylamino)uracil phosphatase: BKK80_03035.
  Reduced FMN => Dimethylbenzimidazole. Reduced FMN + Oxygen <=> Dimethylbenzimidazole + D-Erythrose 4-phosphate + H2O (R09083, EC 1.13.11.79). Catalysed by 5,6-dimethylbenzimidazole synthase: BKK80_20655.
  Dimethylallyl phosphate + Reduced FMN => Prenylated FMNH2. Dimethylallyl phosphate + Reduced FMN <=> Prenylated FMNH2 + Orthophosphate (R11225, EC 2.5.1.129). Catalysed by flavin prenyltransferase: BKK80_19085.
  FMN => Reduced FMN. Reduced FMN + NADP+ <=> FMN + NADPH + H+ (R05706, EC 1.5.1.38). Catalysed by FMN reductase: BKK80_12115, BKK80_27230.
  Dimethylallyl diphosphate => Dimethylallyl phosphate. Dimethylallyl diphosphate + H2O <=> Dimethylallyl phosphate + Orthophosphate (R12896, EC 3.6.1.-). Catalysed by ADP-ribose diphosphatase: BKK80_07310.

The pathway described above: Riboflavin metabolism - Cupriavidus malaysiensis
KEGG pathway cup00740
Class: Metabolism > Metabolism of cofactors and vitamins

## Modules complete in this genome
  Riboflavin biosynthesis, plants and bacteria, GTP => riboflavin/FMN/FAD (M00125)
